MapMan bin: Protein biosynthesis > ribosome biogenesis > rRNA biosynthesis > post-transcriptional rRNA modification
Species: Lotus japonicus
Database: MapMan bin assignment (MapMan store resource 543)
Identifier: 17.1.1.2
Parent bin: Protein biosynthesis > ribosome biogenesis > rRNA biosynthesis
Child terms with annotated genes: Protein biosynthesis > ribosome biogenesis > rRNA biosynthesis > post-transcriptional rRNA modification > methylation (13); Protein biosynthesis > ribosome biogenesis > rRNA biosynthesis > post-transcriptional rRNA modification > pseudouridylation (6)

Protein biosynthesis > ribosome biogenesis > rRNA biosynthesis > post-transcriptional rRNA modification > methylation (13):
lotjagi1g1v0018400, lotjagi1g1v0200100, lotjagi1g1v0469600, lotjagi2g1v0122000, lotjagi2g1v0385600, lotjagi3g1v0100100, lotjagi3g1v0135700, lotjagi3g1v0381400, lotjagi3g1v0492800, lotjagi3g1v0511600, lotjagi4g1v0223200, lotjagi5g1v0041200, lotjagi6g1v0162200

Protein biosynthesis > ribosome biogenesis > rRNA biosynthesis > post-transcriptional rRNA modification > pseudouridylation (6):
- lotjagi1g1v0642700_lc
- lotjagi1g1v0707600_lc
- lotjagi3g1v0441300
- lotjagi3g1v0458700
- lotjagi5g1v0270600
- lotjagi6g1v0350500
